Protein glycosylation in Lutibacter oricola

Class: Protein modification. Proteins placed by automatic annotation (unreviewed entries).

Other members. Genes: SAMN05444411_101769 (A0A1H2TPL8)
